Pathway: Ribosome - Thermoanaerobacter pseudethanolicus
KEGG pathway tpd03010
Organism: Thermoanaerobacter pseudethanolicus (Prokaryotes > Bacteria > Clostridia > Thermoanaerobacter)
Projected from a reference pathway through KEGG orthologs, so not all of it need apply to this organism.
Class: Genetic Information Processing > Translation

Genes:
Teth39_R0009: 16S ribosomal RNA [K01977]
Teth39_R0039: 16S ribosomal RNA [K01977]
Teth39_R0062: 16S ribosomal RNA [K01977]
Teth39_R0067: 16S ribosomal RNA [K01977]
Teth39_R0013: 5S ribosomal RNA [K01985]
Teth39_R0037: 5S ribosomal RNA [K01985]
Teth39_R0060: 5S ribosomal RNA [K01985]
Teth39_R0065: 5S ribosomal RNA [K01985]
Teth39_1225: ribosomal protein S2 [K02967]
Teth39_0380: ribosomal protein S3 [K02982]
Teth39_0401: RNA-binding S4 domain protein [K02986]
Teth39_0391: ribosomal protein S5 [K02988]
Teth39_2275: ribosomal protein S6 [K02990]
Teth39_0370: ribosomal protein S7 [K02992]
Teth39_0388: ribosomal protein S8 [K02994]
Teth39_0409: ribosomal protein S9 [K02996]
Teth39_0373: ribosomal protein S10 [K02946]
Teth39_0400: ribosomal protein S11 [K02948]
Teth39_0369: ribosomal protein S12 [K02950]
Teth39_0399: ribosomal protein S13 [K02952]
Teth39_0387: ribosomal protein S14 [K02954]
Teth39_1204: ribosomal protein S15 [K02956]
Teth39_1276: ribosomal protein S16 [K02959]
Teth39_0383: ribosomal protein S17 [K02961]
Teth39_2273: ribosomal protein S18 [K02963]
Teth39_0378: ribosomal protein S19 [K02965]
Teth39_1404: ribosomal protein S20 [K02968]
Teth39_1374: ribosomal protein S21 [K02970]
Teth39_0363: ribosomal protein L1 [K02863]
Teth39_0377: ribosomal protein L2 [K02886]
Teth39_0374: ribosomal protein L3 [K02906]
Teth39_0375: ribosomal protein L4/L1e [K02926]
Teth39_0386: ribosomal protein L5 [K02931]
Teth39_0389: ribosomal protein L6 [K02933]
Teth39_0368: ribosomal protein L7Ae/L30e/S12e/Gadd45 [K07590]
Teth39_2269: ribosomal protein L9 [K02939]
Teth39_0364: ribosomal protein L10 [K02864]
Teth39_0362: ribosomal protein L11 [K02867]
Teth39_0365: ribosomal protein L7/L12 [K02935]
Teth39_0408: ribosomal protein L13 [K02871]
Teth39_0384: ribosomal protein L14 [K02874]
Teth39_0392: ribosomal protein L15 [K02876]
Teth39_0381: ribosomal protein L16 [K02878]
Teth39_0403: ribosomal protein L17 [K02879]
Teth39_0390: ribosomal protein L18 [K02881]
Teth39_1272: ribosomal protein L19 [K02884]
Teth39_0769: ribosomal protein L20 [K02887]
Teth39_1435: ribosomal protein L21 [K02888]
Teth39_0379: ribosomal protein L22 [K02890]
Teth39_0376: Ribosomal protein L25/L23 [K02892]
Teth39_0385: ribosomal protein L24 [K02895]
Teth39_0558: ribosomal 5S rRNA E-loop binding protein Ctc/L25/TL5 [K02897]
Teth39_1433: ribosomal protein L27 [K02899]
Teth39_1308: ribosomal protein L28 [K02902]
Teth39_0382: ribosomal protein L29 [K02904]
Teth39_2113: ribosomal protein L31 [K02909]
Teth39_1293: ribosomal protein L32 [K02911]
Teth39_0359: ribosomal protein L33 [K02913]
Teth39_2295: ribosomal protein L34 [K02914]
Teth39_0768: ribosomal protein L35 [K02916]
Teth39_0398: ribosomal protein L36 [K02919]
